Valine, leucine and isoleucine biosynthesis - Tomitella fengzijianii
KEGG pathway toy00290
Organism: Tomitella fengzijianii (Prokaryotes > Bacteria > Actinomycetota > Tomitella)
Derived from the reference map by orthology, which does not show that the pathway is active here.
Class: Metabolism > Amino acid metabolism

Valine/isoleucine biosynthesis, pyruvate => valine / 2-oxobutanoate => isoleucine (module M00019, complete in this genome):
1. Pyruvate => (S)-2-Acetolactate. (S)-2-Acetolactate + CO2 <=> 2 Pyruvate (R00226, EC 2.2.1.6). Catalysed by acetolactate synthase I/II/III large subunit: FO059_10945; acetolactate synthase I/III small subunit: ilvN (FO059_10940).
2. (S)-2-Acetolactate <=> 3-Hydroxy-3-methyl-2-oxobutanoic acid (R05071, EC 1.1.1.86). Catalysed by ketol-acid reductoisomerase: ilvC (FO059_10935).
3. 3-Hydroxy-3-methyl-2-oxobutanoic acid <=> (R)-2,3-Dihydroxy-3-methylbutanoate. (R)-2,3-Dihydroxy-3-methylbutanoate + NADP+ <=> 3-Hydroxy-3-methyl-2-oxobutanoic acid + NADPH + H+ (R04440, EC 1.1.1.86). Catalysed by ketol-acid reductoisomerase: ilvC.
- Alternative to steps 2-3: (S)-2-Acetolactate => (R)-2,3-Dihydroxy-3-methylbutanoate. (R)-2,3-Dihydroxy-3-methylbutanoate + NADP+ <=> (S)-2-Acetolactate + NADPH + H+ (R04439, EC 1.1.1.86). Catalysed by ketol-acid reductoisomerase: ilvC.
4. (R)-2,3-Dihydroxy-3-methylbutanoate => 3-Methyl-2-oxobutanoic acid. (R)-2,3-Dihydroxy-3-methylbutanoate <=> 3-Methyl-2-oxobutanoic acid + H2O (R04441, EC 4.2.1.9). Catalysed by dihydroxy-acid dehydratase: ilvD (FO059_10955), ilvD (FO059_15980).
5. 3-Methyl-2-oxobutanoic acid => L-Valine. L-Valine + 2-Oxoglutarate <=> 3-Methyl-2-oxobutanoic acid + L-Glutamate (R01214, EC 2.6.1.42). Catalysed by branched-chain amino acid aminotransferase: FO059_12040.
6. New starting compound: 2-Oxobutanoate => (S)-2-Aceto-2-hydroxybutanoate. Pyruvate + 2-Oxobutanoate <=> (S)-2-Aceto-2-hydroxybutanoate + CO2 (R08648, EC 2.2.1.6). Catalysed by acetolactate synthase I/II/III large subunit: FO059_10945; acetolactate synthase I/III small subunit: ilvN.
7. (S)-2-Aceto-2-hydroxybutanoate <=> (R)-3-Hydroxy-3-methyl-2-oxopentanoate (R05069, EC 1.1.1.86). Catalysed by ketol-acid reductoisomerase: ilvC.
8. (R)-3-Hydroxy-3-methyl-2-oxopentanoate <=> (R)-2,3-Dihydroxy-3-methylpentanoate. (R)-2,3-Dihydroxy-3-methylpentanoate + NADP+ <=> (R)-3-Hydroxy-3-methyl-2-oxopentanoate + NADPH + H+ (R05068, EC 1.1.1.86). Catalysed by ketol-acid reductoisomerase: ilvC.
9. (R)-2,3-Dihydroxy-3-methylpentanoate => (S)-3-Methyl-2-oxopentanoic acid. (R)-2,3-Dihydroxy-3-methylpentanoate <=> (S)-3-Methyl-2-oxopentanoic acid + H2O (R05070, EC 4.2.1.9). Catalysed by dihydroxy-acid dehydratase: ilvD.
10. (S)-3-Methyl-2-oxopentanoic acid => L-Isoleucine. L-Isoleucine + 2-Oxoglutarate <=> (S)-3-Methyl-2-oxopentanoic acid + L-Glutamate (R02199, EC 2.6.1.42). Catalysed by branched-chain amino acid aminotransferase: FO059_12040.

Leucine biosynthesis, 2-oxoisovalerate => 2-oxoisocaproate (module M00432, complete in this genome):
1. 3-Methyl-2-oxobutanoic acid + Acetyl-CoA => alpha-Isopropylmalate. alpha-Isopropylmalate + CoA <=> Acetyl-CoA + 3-Methyl-2-oxobutanoic acid + H2O (R01213, EC 2.3.3.13). Catalysed by 2-isopropylmalate synthase: leuA (FO059_02530).
2. alpha-Isopropylmalate <=> (2R,3S)-3-Isopropylmalate. alpha-Isopropylmalate <=> 2-Isopropylmaleate + H2O (R03968, EC 4.2.1.33). Catalysed by 3-isopropylmalate/(R)-2-methylmalate dehydratase large subunit: leuC (FO059_10885); 3-isopropylmalate/(R)-2-methylmalate dehydratase small subunit: leuD (FO059_10880). Then: (2R,3S)-3-Isopropylmalate <=> 2-Isopropylmaleate + H2O (R04001, EC 4.2.1.33). Catalysed by 3-isopropylmalate/(R)-2-methylmalate dehydratase large subunit: leuC; 3-isopropylmalate/(R)-2-methylmalate dehydratase small subunit: leuD.
3. (2R,3S)-3-Isopropylmalate => 4-Methyl-2-oxopentanoate. (2R,3S)-3-Isopropylmalate + NAD+ <=> (2S)-2-Isopropyl-3-oxosuccinate + NADH + H+ (R04426, EC 1.1.1.85). Catalysed by 3-isopropylmalate dehydrogenase: FO059_10920. Then: 4-Methyl-2-oxopentanoate + CO2 <=> (2S)-2-Isopropyl-3-oxosuccinate (R01652). Non-enzymatic.

Isoleucine biosynthesis, pyruvate => 2-oxobutanoate (module M00535, partly present):
1. Pyruvate => (R)-2-Methylmalate. Reaction R07399. No gene is listed for this step.
2. (R)-2-Methylmalate => 2-Methylmaleate. (R)-2-Methylmalate <=> 2-Methylmaleate + H2O (R03896, EC 4.2.1.35). Catalysed by 3-isopropylmalate/(R)-2-methylmalate dehydratase large subunit: leuC; 3-isopropylmalate/(R)-2-methylmalate dehydratase small subunit: leuD.
3. 2-Methylmaleate => D-erythro-3-Methylmalate. 2-Methylmaleate + H2O <=> D-erythro-3-Methylmalate (R03898, EC 4.2.1.35). Catalysed by 3-isopropylmalate/(R)-2-methylmalate dehydratase large subunit: leuC; 3-isopropylmalate/(R)-2-methylmalate dehydratase small subunit: leuD.
4. D-erythro-3-Methylmalate => 2-Oxobutanoate. 2-Oxobutanoate + CO2 + NADH + H+ <=> D-erythro-3-Methylmalate + NAD+ (R00994, EC 1.1.1.85). Catalysed by 3-isopropylmalate dehydrogenase: FO059_10920.

Further reactions:
- L-Threonine => 2-Oxobutanoate. L-Threonine <=> 2-Oxobutanoate + Ammonia (R00996, EC 4.3.1.19). Catalysed by threonine dehydratase: ilvA (FO059_11690), FO059_13170.
- 3-Methyl-2-oxobutanoic acid <=> L-Valine. L-Valine + Pyruvate <=> 3-Methyl-2-oxobutanoic acid + L-Alanine (R01215, EC 2.6.1.66). Catalysed by alanine-synthesizing transaminase: FO059_15520.
- L-Leucine <=> 4-Methyl-2-oxopentanoate. L-Leucine + 2-Oxoglutarate <=> 4-Methyl-2-oxopentanoate + L-Glutamate (R01090, EC 2.6.1.42). Catalysed by branched-chain amino acid aminotransferase: FO059_12040.

Modules complete in this genome:
- Valine/isoleucine biosynthesis, pyruvate => valine / 2-oxobutanoate => isoleucine (M00019)
- Isoleucine biosynthesis, threonine => 2-oxobutanoate => isoleucine (M00570)
- Leucine biosynthesis, 2-oxoisovalerate => 2-oxoisocaproate (M00432)
